Bacterial secretion system - Candidatus Nitrospira kreftii
KEGG pathway nkf03070
Organism: Candidatus Nitrospira kreftii (Prokaryotes > Bacteria > Nitrospirota > Nitrospira)
Derived from the reference map by orthology, which does not show that the pathway is active here.
Class: Environmental Information Processing > Membrane transport

[Genes]
  Nkreftii_001151: hypothetical protein [K12340]
  Nkreftii_001274: putative Outer membrane efflux protein [K12340]
  Nkreftii_001458: putative Type I secretion membrane fusion protein HlyD [K11003]
  Nkreftii_001457: Toxin RTX-I translocation ATP-binding protein [K11004]
  Nkreftii_001442: putative General secretion pathway protein D [K02453]
  Nkreftii_003368: putative general secretion pathway protein D [K02453]
  Nkreftii_002573: hypothetical protein [K02452]
  Nkreftii_001443: General secretion pathway protein G [K02456]
  Nkreftii_001444: General secretion pathway protein GspG [K02456]
  Nkreftii_002011: hypothetical protein [K02456]
  Nkreftii_002576: pseudopilin, cryptic, general secretion pathway [K02456]
  Nkreftii_003861: hypothetical protein [K02457]
  Nkreftii_002578: hypothetical protein [K02458]
  Nkreftii_002579: putative General secretion pathway protein J [K02459]
  Nkreftii_002583: putative general secretion pathway protein K [K02460]
  Nkreftii_002582: hypothetical protein [K02462]
  Nkreftii_002574: general secretory pathway component, cryptic [K02454; EC 7.4.2.8]
  Nkreftii_001068: Protein translocase subunit SecD [K03072]
  Nkreftii_001069: Protein translocase subunit SecF [K03074]
  Nkreftii_000863: Protein translocase subunit SecE [K03073]
  Nkreftii_001515: Preprotein translocase, membrane subunit SecG [K03075]
  Nkreftii_000893: preprotein translocase membrane subunit [K03076]
  Nkreftii_001067: Preprotein translocase [K03210]
  Nkreftii_004022: Membrane protein insertase YidC [K03217]
  Nkreftii_003496: preprotein translocase subunit, ATPase [K03070; EC 7.4.2.8]
  Nkreftii_003846: Signal recognition particle receptor FtsY [K03110]
  Nkreftii_001159: Signal recognition particle receptor FtsY [K03106; EC 3.6.5.4]
  Nkreftii_001107: Sec-independent protein translocase protein TatA [K03116]
  Nkreftii_004031: Sec-independent protein translocase protein TatA [K03116]
  Nkreftii_004032: Sec-independent protein translocase protein TatA [K03116]
  Nkreftii_002132: Sec-independent protein translocase protein TatC [K03118]
  Nkreftii_002919: Sec-independent protein translocase protein TatC [K03118]
  Nkreftii_002667: hypothetical protein [K03205; EC 7.4.2.8]
